(R)-pantothenate biosynthesis in Usitatibacter rugosus

Class: Cofactor biosynthesis. Proteins placed by automatic annotation (unreviewed entries).

Sub-pathway: (R)-pantoate from 3-methyl-2-oxobutanoate
Step 1 of 2: 3-methyl-2-oxobutanoate hydroxymethyltransferase (EC 2.1.2.11). Genes: panB_1 (DSM104443_00870, A0A6M4GR46), panB_2 (DSM104443_03017, A0A6M4GZJ2)
  (6R)-5,10-methylene-5,6,7,8-tetrahydrofolate + 3-methyl-2-oxobutanoate + H2O = 2-dehydropantoate + (6S)-5,6,7,8-tetrahydrofolate [RHEA:11824]
Step 2 of 2: 2-dehydropantoate 2-reductase (EC 1.1.1.169). Genes: panE_1 (DSM104443_00224, A0A6M4GQY2), DSM104443_02599 (A0A6M4GW44), panE_2 (DSM104443_03351, A0A6M4GYE5), DSM104443_03137 (A0A6M4H000)
  (R)-pantoate + NADP(+) = 2-dehydropantoate + NADPH + H(+) [RHEA:16233]

Sub-pathway: (R)-pantothenate from (R)-pantoate and beta-alanine
Step 1 of 1: pantoate--beta-alanine ligase (AMP-forming) (EC 6.3.2.1). Genes: panC (DSM104443_00871, A0A6M4GRE1)
  (R)-pantoate + beta-alanine + ATP = (R)-pantothenate + AMP + diphosphate + H(+) [RHEA:10912]
